Organism: Eucalyptus grandis
Source: MapMan bin assignment (MapMan 3, Phytozome 201)

Genes assigned to this bin (1):
- XM_030645751.1

MapMan bin: protein > synthesis > ribosomal protein > prokaryotic > chloroplast > 30S subunit > S6
Identifier: 29.2.1.1.1.1.6
Parent bin: protein > synthesis > ribosomal protein > prokaryotic > chloroplast > 30S subunit
